Protein export - Planococcus plakortidis
KEGG pathway ppla03060
Organism: Planococcus plakortidis (Prokaryotes > Bacteria > Bacilli > Planococcus)
Genes are placed on KEGG's reference pathway by orthology. The organism may not use every step.
Class: Genetic Information Processing > Folding, sorting and degradation

[Genes]
BBI15_12420: preprotein translocase subunit SecY [K03076]
BBI15_12210: preprotein translocase subunit SecE [K03073]
BBI15_01325: preprotein translocase subunit SecG [K03075]
BBI15_02825: protein translocase subunit SecDF [K12257]
BBI15_02815: preprotein translocase subunit YajC [K03210]
BBI15_11655: OxaA precursor [K03217]
BBI15_14380: OxaA precursor [K03217]
BBI15_06435: preprotein translocase subunit SecA [K03070; EC 7.4.2.8]
BBI15_05350: signal recognition particle protein [K03106; EC 3.6.5.4]
ffs (BBI15_11770): signal recognition particle sRNA large type [K01983]
BBI15_05360: signal recognition particle-docking protein FtsY [K03110]
BBI15_13595: arsenic-transporting ATPase [K01551; EC 7.3.2.7, 7.3.-.-]
BBI15_13745: Sec-independent protein translocase TatA [K03116]
BBI15_14675: Sec-independent protein translocase TatA [K03116]
BBI15_15780: Sec-independent protein translocase TatA [K03116]
BBI15_15790: Sec-independent protein translocase TatA [K03116]
BBI15_13750: twin arginine-targeting protein translocase TatC [K03118]
BBI15_14680: twin arginine-targeting protein translocase TatC [K03118]
BBI15_15785: twin arginine-targeting protein translocase TatC [K03118]
BBI15_05320: signal peptidase I [K03100; EC 3.4.21.89]
BBI15_09470: signal peptidase I [K03100; EC 3.4.21.89]
BBI15_05570: signal peptidase II [K03101; EC 3.4.23.36]
